Organism: Vigna angularis
Source: PlantRegMap
Method: promoter scan with the factor's binding motif, no further support

Genes with the motif in their promoter (329):
Vang0255s00110, Vang0063ss00940, Vang03g00480, Vang01g09100, Vang01g16590, Vang02g12120, Vang10g06660, Vang0114s00270, Vang0182s00150, Vang11g03360, Vang01g01470, Vang07g06580, Vang04g01780, Vang0029ss00040, Vang03g02420, Vang06g22880, Vang0723s00030, Vang04g14570, Vang04g04530, Vang10g01210, Vang01g11590, Vang0148s00010, Vang01g12960, Vang03g07180, Vang06g25500,
Vang0752s00050, Vang11g18530, Vang04g13200, Vang0090s00320, Vang0203s00190, Vang1569s00010, Vang0766s00030, Vang0697s00060, Vang0997s00030, Vang03g13530, Vang03g14720, Vang03g12870, Vang05g04260, Vang0263s00070, Vang0370s00050, Vang0090s00500, Vang0090s00330, Vang0021ss02630, Vang06g04380, Vang04g14180, Vang0497s00090, Vang11g11760, Vang09g02370, Vang06g00480, Vang03g10240,
Vang11g13680, Vang1575s00010, Vang11g02050, Vang0026ss00440, Vang0523s00050, Vang04g06230, Vang05g08930, Vang0062ss00040, Vang10g02380, Vang06g17470, Vang02g12260, Vang06g06670, Vang11g03790, Vang09g07310, Vang0869s00040, Vang01g01290, Vang10g06830, Vang03g12580, Vang0087s00430, Vang0291s00060, Vang0021ss00530, Vang0286s00090, Vang10g05930, Vang06g05990, Vang06g08620,
Vang0005s01550, Vang06g14300, Vang0045ss00870, Vang10g02720, Vang01g14650, Vang0032ss00800, Vang06g17580, Vang0004ss00170, Vang0248s00090, Vang07g04350, Vang06g22990, Vang05g04420, Vang05g06560, Vang02g10180, Vang11g00010, Vang03g09520, Vang03g08690, Vang07g06920, Vang05g02440, Vang0039ss01190, Vang0352s00160, Vang06g18350, Vang05g06040, Vang11g11680, Vang0278s00120,
Vang03g12280, Vang0372s00080, Vang11g06090, Vang06g16220, Vang02g08880, Vang06g13770, Vang04g03270, Vang0678s00070, Vang10g00560, Vang03g16370, Vang0057ss00250, Vang11g14080, Vang0069ss00090, Vang11g16460, Vang0652s00040, Vang0696s00010, Vang04g11890, Vang0452s00110, Vang06g12720, Vang08g01370, Vang0361s00050, Vang06g06480, Vang02g03150, Vang06g23030, Vang05g10390,
Vang06g03340, Vang0191s00190, Vang09g07800, Vang09g00400, Vang11g16480, Vang0057ss00500, Vang05g09660, Vang0361s00080, Vang0530s00010, Vang03g00180, Vang06g09250, Vang08g04900, Vang07g00910, Vang05g08820, Vang0205s00120, Vang04g14560, Vang0256s00210, Vang0997s00010, Vang0337s00140, Vang06g04290, Vang03g03570, Vang04g09020, Vang09g07400, Vang0228s00050, Vang06g04480,
Vang0011ss00020, Vang02g05230, Vang06g05530, Vang0029ss00300, Vang0205s00140, Vang05g09900, Vang02g01210, Vang02g00180, Vang0630s00010, Vang0041s00520, Vang06g18410, Vang01g03040, Vang0203s00120, Vang09g01650, Vang0021ss01080, Vang02g06630, Vang0076s00150, Vang01g16480, Vang01g17290, Vang0551s00110, Vang02g02860, Vang02g02550, Vang0452s00090, Vang06g04210, Vang03g09100,
Vang06g11550, Vang01g06620, Vang11g02660, Vang0041ss00300, Vang0002ss00450, Vang0022ss01170, Vang01g17490, Vang0459s00070, Vang0022ss01180, Vang0057ss02340, Vang01g04190, Vang05g02390, Vang09g09040, Vang08g03380, Vang01g04820, Vang11g03520, Vang0182s00400, Vang0022ss02280, Vang03g12860, Vang03g03830, Vang0066ss00130, Vang0022ss01830, Vang0834s00030, Vang01g10590, Vang11g12070,
Vang0304s00180, Vang0312s00070, Vang05g09740, Vang07g07630, Vang0173s00180, Vang07g01220, Vang0995s00010, Vang01g10510, Vang02g15800, Vang03g04920, Vang0022ss02680, Vang06g05960, Vang0156s00560, Vang0134s00340, Vang08g02610, Vang03g13850, Vang08g04260, Vang10g05440, Vang01g02070, Vang0279s00030, Vang0082s00500, Vang04g09690, Vang03g07230, Vang11g04410, Vang02g08500,
Vang06g15760, Vang0017s00870, Vang10g04050, Vang0703s00040, Vang0134s00500, Vang08g04800, Vang0112s00090, Vang01g16980, Vang01g06300, Vang08g05320, Vang0361s00190, Vang0173s00320, Vang11g00340, Vang0071ss00340, Vang07g06880, Vang03g11100, Vang09g04840, Vang0045ss00650, Vang03g09550, Vang01g18980, Vang11g11750, Vang06g12330, Vang0010ss02700, Vang04g15450, Vang0022ss03950,
Vang0084s00100, Vang0033ss01130, Vang02g11130, Vang0002ss00590, Vang01g07570, Vang11g18310, Vang0010ss01320, Vang0668s00020, Vang09g03680, Vang06g01360, Vang0530s00040, Vang03g15700, Vang03g10700, Vang05g10300, Vang10g02550, Vang0082s00340, Vang0176s00200, Vang0069ss01450, Vang06g07040, Vang11g08000, Vang06g06870, Vang0057ss00710, Vang0200s00150, Vang03g08780, Vang02g11660,
Vang07g04750, Vang03g14740, Vang0082s00060, Vang0145s00490, Vang06g16200, Vang11g02200, Vang07g00620, Vang11g02120, Vang0628s00010, Vang06g13480, Vang0591s00040, Vang04g15090, Vang0062ss00680, Vang01g09920, Vang1263s00010, Vang0071ss00660, Vang0033ss00640, Vang09g08600, Vang0051s00230, Vang08g05630, Vang01g04470, Vang01g06560, Vang07g04960, Vang04g05260, Vang11g16290,
Vang07g05670, Vang0022ss01070, Vang0022ss02080, Vang0029ss00470, Vang0011ss00240, Vang11g16600, Vang01g16420, Vang0694s00040, Vang0530s00030, Vang02g13440, Vang01g10150, Vang03g13270, Vang07g06830, Vang04g14470, Vang04g10600, Vang0397s00010, Vang01g06920, Vang01g00960, Vang10g05610, Vang0335s00160, Vang11g04140, Vang07g07980, Vang0022ss02440, Vang04g11060, Vang06g20260,
Vang0363s00170, Vang11g08140, Vang07g07310, Vang11g08330

Regulon: Vang0087s00370 targets
